Organism: Homo sapiens

Components:
1. SETD3 (Actin-histidine N-methyltransferase, UniProt Q86TU7)
2. FAM177A1 (Protein FAM177A1, UniProt Q8N128)
3. ALOXE3 (Hydroperoxide isomerase ALOXE3, UniProt Q9BYJ1)

hu.MAP: huMAP3_10557.1
Evidence: machine learning method evidence used in automatic assertion (ECO:0008004)

Complex: Predicted complex ALOXE3-FAM177A1-SETD3
Complex Portal accession: CPX-21080